Organism: Mycolicibacterium aurum. Proteins placed by automatic annotation (unreviewed entries).

Sub-pathway: acetyl-CoA from acetate
Step 1 of 2: acetate kinase (EC 2.7.2.1). Genes: ackA (NCTC10437_00538, A0A3S4T5M4)
  acetate + ATP = acetyl phosphate + ADP [RHEA:11352]
Step 2 of 2: phosphate acetyltransferase (EC 2.3.1.8). Genes: pta (NCTC10437_00537, A0A3S4VHA7)
  acetyl-CoA + phosphate = acetyl phosphate + CoA [RHEA:19521]

Pathway: acetyl-CoA biosynthesis (metabolic intermediate biosynthesis) in Mycolicibacterium aurum.
